# Carbon fixation in photosynthetic organisms - Thiothrix winogradskyi
KEGG pathway twn00710
Organism: Thiothrix winogradskyi (Prokaryotes > Bacteria > other Gammaproteobacteria > Thiothrix)
The steps and any description are KEGG's general ones. This genome's genes are matched to them by orthology.
Class: Metabolism > Energy metabolism

CAM (Crassulacean acid metabolism), light (module M00169, complete in this genome):
(1) (S)-Malate <=> Pyruvate + CO2. (S)-Malate + NADP+ <=> Pyruvate + CO2 + NADPH + H+ (R00216, EC 1.1.1.40). Catalysed by malate dehydrogenase (oxaloacetate-decarboxylating)(NADP+): L2Y54_03660, L2Y54_06165.
(2) Pyruvate => Phosphoenolpyruvate. ATP + Pyruvate + Orthophosphate <=> AMP + Phosphoenolpyruvate + Diphosphate (R00206, EC 2.7.9.1). Catalysed by pyruvate, orthophosphate dikinase: ppdK (L2Y54_12415).

Reductive pentose phosphate cycle (Calvin cycle) (module M00165, partly present):
(1) CO2 + D-Ribulose 1,5-bisphosphate => 3-Phospho-D-glycerate. D-Ribulose 1,5-bisphosphate + CO2 + H2O <=> 2 3-Phospho-D-glycerate (R00024, EC 4.1.1.39). Catalysed by ribulose-bisphosphate carboxylase large chain: L2Y54_00875, L2Y54_01010; ribulose-bisphosphate carboxylase small chain: L2Y54_01015.
(2) 3-Phospho-D-glycerate => 3-Phospho-D-glyceroyl phosphate. ATP + 3-Phospho-D-glycerate <=> ADP + 3-Phospho-D-glyceroyl phosphate (R01512, EC 2.7.2.3). Catalysed by phosphoglycerate kinase: L2Y54_05930.
(3) 3-Phospho-D-glyceroyl phosphate => D-Glyceraldehyde 3-phosphate. D-Glyceraldehyde 3-phosphate + Orthophosphate + NAD+ <=> 3-Phospho-D-glyceroyl phosphate + NADH + H+ (R01061, EC 1.2.1.12). Catalysed by glyceraldehyde 3-phosphate dehydrogenase (phosphorylating): gap (L2Y54_05925).
(4) D-Glyceraldehyde 3-phosphate <=> Glycerone phosphate (R01015, EC 5.3.1.1). Catalysed by triosephosphate isomerase (TIM): tpiA (L2Y54_11580).
(5) D-Glyceraldehyde 3-phosphate + Glycerone phosphate => D-Fructose 1,6-bisphosphate. D-Fructose 1,6-bisphosphate <=> Glycerone phosphate + D-Glyceraldehyde 3-phosphate (R01068, EC 4.1.2.13). Catalysed by fructose-bisphosphate aldolase, class II: fba (L2Y54_05940).
(6) D-Fructose 1,6-bisphosphate => D-Fructose 6-phosphate. Reaction R00762. No gene is listed for this step.
(7) D-Fructose 6-phosphate + D-Glyceraldehyde 3-phosphate <=> D-Erythrose 4-phosphate + D-Xylulose 5-phosphate (R01067, EC 2.2.1.1). Catalysed by transketolase: tkt (L2Y54_05920).
(8) D-Erythrose 4-phosphate + Glycerone phosphate => Sedoheptulose 1,7-bisphosphate. Sedoheptulose 1,7-bisphosphate <=> Glycerone phosphate + D-Erythrose 4-phosphate (R01829, EC 4.1.2.13). Catalysed by fructose-bisphosphate aldolase, class II: fba.
(9) From the product of step 7: D-Erythrose 4-phosphate + D-Fructose 6-phosphate => Sedoheptulose 7-phosphate + D-Glyceraldehyde 3-phosphate. Sedoheptulose 7-phosphate + D-Glyceraldehyde 3-phosphate <=> D-Erythrose 4-phosphate + D-Fructose 6-phosphate (R08575, EC 2.2.1.2). Catalysed by transaldolase: fsa (L2Y54_02980), tal (L2Y54_13660).
(10) From the product of step 8: Sedoheptulose 1,7-bisphosphate => Sedoheptulose 7-phosphate. Reaction R01845. No gene is listed for this step.
(11) Sedoheptulose 7-phosphate + D-Glyceraldehyde 3-phosphate <=> D-Ribose 5-phosphate + D-Xylulose 5-phosphate (R01641, EC 2.2.1.1). Catalysed by transketolase: tkt.
(12) D-Ribose 5-phosphate <=> D-Ribulose 5-phosphate (R01056, EC 5.3.1.6). Catalysed by ribose 5-phosphate isomerase A: rpiA (L2Y54_06975).
(13) From the product of step 11: D-Xylulose 5-phosphate => D-Ribulose 5-phosphate. D-Ribulose 5-phosphate <=> D-Xylulose 5-phosphate (R01529, EC 5.1.3.1). Catalysed by ribulose-phosphate 3-epimerase: rpe (L2Y54_17270).
(14) D-Ribulose 5-phosphate => D-Ribulose 1,5-bisphosphate. ATP + D-Ribulose 5-phosphate <=> ADP + D-Ribulose 1,5-bisphosphate (R01523, EC 2.7.1.19). Catalysed by phosphoribulokinase: L2Y54_02325, L2Y54_15925.

Further reactions:
  Oxaloacetate => Phosphoenolpyruvate. ATP + Oxaloacetate <=> ADP + Phosphoenolpyruvate + CO2 (R00341, EC 4.1.1.49). Catalysed by phosphoenolpyruvate carboxykinase (ATP): pckA (L2Y54_16795).

Modules complete in this genome:
  CAM (Crassulacean acid metabolism), light (M00169)
